Mapoly0001s0021 targets
Marchantia polymorpha, PlantRegMap

Family: bZIP
Method: promoter scan with the factor's binding motif, no further support

Genes with the motif in their promoter (400):
Mapoly0001s0003, Mapoly0001s0041, Mapoly0001s0095, Mapoly0001s0099, Mapoly0001s0146, Mapoly0001s0294, Mapoly0001s0324, Mapoly0001s0398, Mapoly0001s0402, Mapoly0001s0425, Mapoly0001s0446, Mapoly0001s0530, Mapoly0001s0556, Mapoly0002s0078, Mapoly0002s0096, Mapoly0002s0101, Mapoly0002s0153, Mapoly0002s0194, Mapoly0002s0195, Mapoly0002s0261, Mapoly0002s0274, Mapoly0002s0285, Mapoly0002s0333, Mapoly0003s0059, Mapoly0003s0130,
Mapoly0003s0145, Mapoly0003s0159, Mapoly0003s0208, Mapoly0003s0209, Mapoly0003s0228, Mapoly0004s0061, Mapoly0004s0115, Mapoly0004s0187, Mapoly0004s0232, Mapoly0004s0266, Mapoly0004s0268, Mapoly0005s0053, Mapoly0005s0054, Mapoly0005s0112, Mapoly0005s0165, Mapoly0005s0200, Mapoly0005s0237, Mapoly0005s0238, Mapoly0005s0239, Mapoly0006s0007, Mapoly0006s0022, Mapoly0006s0098, Mapoly0006s0102, Mapoly0006s0129, Mapoly0006s0133,
Mapoly0006s0198, Mapoly0006s0204, Mapoly0006s0234, Mapoly0006s0235, Mapoly0006s0258, Mapoly0007s0053, Mapoly0007s0077, Mapoly0007s0088, Mapoly0007s0166, Mapoly0007s0178, Mapoly0007s0192, Mapoly0007s0251, Mapoly0008s0157, Mapoly0008s0225, Mapoly0008s0227, Mapoly0008s0246, Mapoly0009s0005, Mapoly0009s0008, Mapoly0009s0018, Mapoly0009s0092, Mapoly0009s0165, Mapoly0009s0187, Mapoly0009s0190, Mapoly0009s0196, Mapoly0009s0197,
Mapoly0010s0004, Mapoly0010s0044, Mapoly0010s0062, Mapoly0010s0151, Mapoly0010s0168, Mapoly0010s0185, Mapoly0010s0206, Mapoly0011s0035, Mapoly0011s0045, Mapoly0011s0053, Mapoly0011s0078, Mapoly0011s0079, Mapoly0011s0104, Mapoly0011s0110, Mapoly0011s0194, Mapoly0011s0195, Mapoly0012s0168, Mapoly0012s0177, Mapoly0012s0199, Mapoly0013s0100, Mapoly0013s0172, Mapoly0013s0197, Mapoly0014s0060, Mapoly0014s0102, Mapoly0014s0105,
Mapoly0014s0184, Mapoly0014s0196, Mapoly0014s0200, Mapoly0015s0078, Mapoly0015s0079, Mapoly0015s0160, Mapoly0015s0179, Mapoly0015s0199, Mapoly0015s0203, Mapoly0016s0012, Mapoly0016s0081, Mapoly0016s0142, Mapoly0019s0036, Mapoly0019s0048, Mapoly0019s0069, Mapoly0019s0097, Mapoly0019s0110, Mapoly0019s0152, Mapoly0020s0020, Mapoly0020s0120, Mapoly0021s0029, Mapoly0021s0087, Mapoly0021s0131, Mapoly0021s0141, Mapoly0021s0144,
Mapoly0021s0152, Mapoly0022s0015, Mapoly0022s0040, Mapoly0022s0057, Mapoly0022s0093, Mapoly0022s0158, Mapoly0023s0177, Mapoly0024s0063, Mapoly0025s0034, Mapoly0026s0009, Mapoly0026s0041, Mapoly0027s0041, Mapoly0027s0042, Mapoly0027s0136, Mapoly0027s0156, Mapoly0027s0161, Mapoly0028s0020, Mapoly0028s0035, Mapoly0028s0040, Mapoly0028s0057, Mapoly0028s0061, Mapoly0028s0125, Mapoly0028s0126, Mapoly0029s0078, Mapoly0029s0116,
Mapoly0029s0153, Mapoly0030s0012, Mapoly0030s0050, Mapoly0030s0066, Mapoly0030s0114, Mapoly0031s0088, Mapoly0032s0076, Mapoly0032s0084, Mapoly0032s0090, Mapoly0032s0111, Mapoly0033s0058, Mapoly0033s0059, Mapoly0033s0070, Mapoly0033s0128, Mapoly0033s0139, Mapoly0033s0158, Mapoly0033s0161, Mapoly0033s0164, Mapoly0034s0027, Mapoly0034s0120, Mapoly0035s0026, Mapoly0035s0040, Mapoly0035s0051, Mapoly0035s0136, Mapoly0035s0148,
Mapoly0036s0007, Mapoly0036s0014, Mapoly0036s0092, Mapoly0036s0093, Mapoly0036s0102, Mapoly0037s0131, Mapoly0038s0075, Mapoly0038s0091, Mapoly0039s0067, Mapoly0040s0043, Mapoly0040s0099, Mapoly0040s0102, Mapoly0040s0119, Mapoly0040s0139, Mapoly0041s0013, Mapoly0041s0034, Mapoly0041s0082, Mapoly0041s0093, Mapoly0041s0094, Mapoly0042s0089, Mapoly0042s0102, Mapoly0043s0043, Mapoly0043s0049, Mapoly0043s0103, Mapoly0043s0116,
Mapoly0043s0117, Mapoly0043s0127, Mapoly0043s0139, Mapoly0044s0048, Mapoly0044s0079, Mapoly0044s0085, Mapoly0044s0127, Mapoly0045s0034, Mapoly0046s0014, Mapoly0046s0074, Mapoly0046s0101, Mapoly0047s0114, Mapoly0050s0008, Mapoly0050s0079, Mapoly0050s0126, Mapoly0051s0085, Mapoly0051s0086, Mapoly0052s0082, Mapoly0053s0085, Mapoly0054s0020, Mapoly0054s0084, Mapoly0054s0093, Mapoly0054s0134, Mapoly0055s0126, Mapoly0056s0016,
Mapoly0056s0085, Mapoly0056s0130, Mapoly0057s0006, Mapoly0057s0017, Mapoly0057s0024, Mapoly0057s0041, Mapoly0058s0117, Mapoly0059s0027, Mapoly0059s0064, Mapoly0060s0003, Mapoly0060s0050, Mapoly0060s0070, Mapoly0060s0080, Mapoly0061s0003, Mapoly0061s0014, Mapoly0061s0111, Mapoly0061s0112, Mapoly0062s0026, Mapoly0062s0098, Mapoly0062s0105, Mapoly0063s0009, Mapoly0063s0024, Mapoly0063s0076, Mapoly0064s0072, Mapoly0065s0068,
Mapoly0065s0075, Mapoly0066s0050, Mapoly0066s0083, Mapoly0066s0119, Mapoly0070s0083, Mapoly0071s0110, Mapoly0072s0008, Mapoly0072s0009, Mapoly0073s0024, Mapoly0073s0042, Mapoly0073s0044, Mapoly0073s0072, Mapoly0074s0041, Mapoly0074s0042, Mapoly0074s0053, Mapoly0074s0054, Mapoly0074s0055, Mapoly0074s0057, Mapoly0075s0068, Mapoly0075s0083, Mapoly0076s0016, Mapoly0076s0027, Mapoly0076s0048, Mapoly0076s0054, Mapoly0076s0092,
Mapoly0077s0013, Mapoly0078s0015, Mapoly0078s0017, Mapoly0079s0002, Mapoly0080s0020, Mapoly0080s0021, Mapoly0081s0039, Mapoly0081s0061, Mapoly0082s0048, Mapoly0082s0057, Mapoly0083s0094, Mapoly0084s0027, Mapoly0084s0049, Mapoly0084s0058, Mapoly0085s0081, Mapoly0086s0025, Mapoly0086s0031, Mapoly0087s0035, Mapoly0088s0010, Mapoly0089s0041, Mapoly0089s0048, Mapoly0090s0028, Mapoly0090s0030, Mapoly0090s0033, Mapoly0090s0081,
Mapoly0091s0020, Mapoly0091s0026, Mapoly0091s0069, Mapoly0092s0063, Mapoly0093s0028, Mapoly0094s0021, Mapoly0096s0035, Mapoly0096s0059, Mapoly0097s0064, Mapoly0099s0008, Mapoly0099s0047, Mapoly0100s0053, Mapoly0101s0026, Mapoly0101s0031, Mapoly0102s0001, Mapoly0103s0007, Mapoly0103s0024, Mapoly0103s0045, Mapoly0103s0053, Mapoly0104s0029, Mapoly0105s0054, Mapoly0106s0009, Mapoly0106s0028, Mapoly0107s0030, Mapoly0108s0029,
Mapoly0109s0057, Mapoly0110s0039, Mapoly0111s0022, Mapoly0112s0034, Mapoly0113s0017, Mapoly0113s0037, Mapoly0113s0039, Mapoly0113s0042, Mapoly0114s0009, Mapoly0114s0049, Mapoly0115s0031, Mapoly0116s0015, Mapoly0118s0009, Mapoly0118s0026, Mapoly0119s0020, Mapoly0120s0025, Mapoly0123s0028, Mapoly0125s0038, Mapoly0127s0017, Mapoly0127s0026, Mapoly0129s0017, Mapoly0129s0021, Mapoly0129s0041, Mapoly0130s0040, Mapoly0132s0001,
Mapoly0134s0026, Mapoly0135s0018, Mapoly0135s0055, Mapoly0136s0026, Mapoly0136s0027, Mapoly0138s0013, Mapoly0138s0046, Mapoly0139s0005, Mapoly0139s0017, Mapoly0140s0024, Mapoly0140s0032, Mapoly0140s0043, Mapoly0141s0034, Mapoly0143s0030, Mapoly0147s0021, Mapoly0148s0034, Mapoly0148s0037, Mapoly0149s0036, Mapoly0151s0005, Mapoly0151s0020, Mapoly0151s0039, Mapoly0152s0023, Mapoly0158s0014, Mapoly0158s0033, Mapoly0159s0009,
Mapoly0159s0019, Mapoly0161s0031, Mapoly0164s0024, Mapoly0166s0025, Mapoly0167s0025, Mapoly0168s0016, Mapoly0170s0028, Mapoly0170s0036, Mapoly0171s0021, Mapoly0179s0015, Mapoly0184s0005, Mapoly0185s0016, Mapoly0186s0005, Mapoly0204s0005, Mapoly0211s0016, Mapoly0216s0003, Mapoly0220s0003, Mapoly0223s0004, Mapoly0245s0002, Mapoly0455s0001, Mapoly0562s0001, Mapoly0854s0001, Mapoly2045s0001, Mapoly2273s0001, Mapoly3477s0001
